SYT8: predicted functional interactions
Reactome functional interaction network. Organism: Homo sapiens.

SYT8 has a predicted functional interaction (classifier score) with DOC2A (0.93), RPH3AL (0.89), SYT10 (0.89), SYT11 (0.89), SYT12 (0.89), SYT13 (0.91), SYT6 (0.89), SYT7 (0.89).